Photosynthesis - antenna proteins - Pseudanabaena sp. ABRG5-3
KEGG pathway pser00196
Organism: Pseudanabaena sp. ABRG5-3 (Prokaryotes > Bacteria > Cyanobacteriota > Pseudanabaena)
The steps and any description are KEGG's general ones. This genome's genes are matched to them by orthology.
Class: Metabolism > Energy metabolism

[Genes]
- apcA (ABRG53_3694): allophycocyanin alpha subunit [K02092]
- apcB (ABRG53_3693): allophycocyanin subunit beta [K02093]
- cpcD (ABRG53_3692): phycobilisome linker domain protein [K02094]
- apcD (ABRG53_3817): allophycocyanin-B [K02095]
- apcE (ABRG53_3611): phycobilisome core-membrane linker protein [K02096]
- apcF (ABRG53_2743): allophycocyanin, beta subunit [K02097]
- cpcA (ABRG53_1937): alpha subunit of inducible phycocyanin [K02284]
- cpcA (ABRG53_2400): phycocyanin, alpha subunit [K02284]
- cpcB (ABRG53_1938): phycocyanin beta subunit apoprotein [K02285]
- cpcB (ABRG53_2401): phycocyanin, beta subunit [K02285]
- cpcI (ABRG53_1935): phycobilisome rod linker polypeptide [K02286]
- cpcC (ABRG53_1936): phycobilisome rod linker polypeptide [K02286]
- cpcD (ABRG53_1934): phycobilisome linker domain protein [K02287]
- cpcE (ABRG53_2399): phycocyanobilin lyase subunit alpha [K02288; EC 4.4.1.32]
- cpcF (ABRG53_2398): phycocyanobilin lyase subunit beta [K02289; EC 4.4.1.32]
- cpcG (ABRG53_1644): phycobilisome rod-core linker polypeptide [K02290]
- cpeS (ABRG53_1645): phycoerythrin-associated linker protein [K05382]
